DTTP biosynthesis in Litoreibacter halocynthiae

Class: Pyrimidine metabolism. Proteins placed by automatic annotation (unreviewed entries).

Member: thymidylate synthase (FAD) (EC 2.1.1.148). Genes: thyX (BDE40_1586, A0A4R7LGL4)
  dUMP + (6R)-5,10-methylene-5,6,7,8-tetrahydrofolate + NADPH + H(+) = dTMP + (6S)-5,6,7,8-tetrahydrofolate + NADP(+) [RHEA:29043]
